L-isoleucine biosynthesis in Marinobacter zhejiangensis

Class: Amino-acid biosynthesis. Proteins placed by automatic annotation (unreviewed entries).

Sub-pathway: 2-oxobutanoate from L-threonine
Step 1 of 1: threonine ammonia-lyase (EC 4.3.1.19). Genes: ilvA (SAMN04487963_3252, A0A1I4SJC1)
  L-threonine = 2-oxobutanoate + NH4(+) [RHEA:22108]

Sub-pathway: L-isoleucine from 2-oxobutanoate
Step 1 of 4: acetolactate synthase (EC 2.2.1.6). Genes: SAMN04487963_1327 (A0A1I4NEL6), SAMN04487963_3052 (A0A1I4S798), SAMN04487963_3053 (A0A1I4S7E5)
  2 pyruvate + H(+) = (2S)-2-acetolactate + CO2 [RHEA:25249]
Step 2 of 4: ketol-acid reductoisomerase (NADP(+)) (EC 1.1.1.86); ketol-acid reductoisomerase [NAD(P)(+)] (EC 1.1.1.383). Genes: ilvC (SAMN04487963_3051, A0A1I4S6M5)
  (2R)-2,3-dihydroxy-3-methylbutanoate + NADP(+) = (2S)-2-acetolactate + NADPH + H(+) [RHEA:22068]
  (2R,3R)-2,3-dihydroxy-3-methylpentanoate + NADP(+) = (S)-2-ethyl-2-hydroxy-3-oxobutanoate + NADPH + H(+) [RHEA:13493]
Step 3 of 4: dihydroxy-acid dehydratase (EC 4.2.1.9). Genes: ilvD (SAMN04487963_3566, A0A1I4TD54)
  (2R)-2,3-dihydroxy-3-methylbutanoate = 3-methyl-2-oxobutanoate + H2O [RHEA:24809]
  (2R,3R)-2,3-dihydroxy-3-methylpentanoate = (S)-3-methyl-2-oxopentanoate + H2O [RHEA:27694]
Step 4 of 4: branched-chain-amino-acid transaminase (EC 2.6.1.42). Genes: ilvE (SAMN04487963_3153, A0A1I4SD11)
  L-leucine + 2-oxoglutarate = 4-methyl-2-oxopentanoate + L-glutamate [RHEA:18321]
  L-isoleucine + 2-oxoglutarate = (S)-3-methyl-2-oxopentanoate + L-glutamate [RHEA:24801]
  L-valine + 2-oxoglutarate = 3-methyl-2-oxobutanoate + L-glutamate [RHEA:24813]
